AMP biosynthesis via de novo pathway in Aedes albopictus

Class: Purine metabolism. Proteins placed by automatic annotation (unreviewed entries).

Sub-pathway: AMP from IMP
Step 1 of 2: adenylosuccinate synthase (EC 6.3.4.4). Genes: A0A023ETL6
  IMP + L-aspartate + GTP = N(6)-(1,2-dicarboxyethyl)-AMP + GDP + phosphate + 2 H(+) [RHEA:15753]
Step 2 of 2: adenylosuccinate lyase (EC 4.3.2.2). Genes: A0A023ESY0
  N(6)-(1,2-dicarboxyethyl)-AMP = fumarate + AMP [RHEA:16853]
  (2S)-2-[5-amino-1-(5-phospho-beta-D-ribosyl)imidazole-4-carboxamido]succinate = 5-amino-1-(5-phospho-beta-D-ribosyl)imidazole-4-carboxamide + fumarate [RHEA:23920]
